L-ornithine biosynthesis I

Organism: Zea mays Ki3
Source: MaizeGDB_E2P2_Ki3 E2P2 pathway table (computationally predicted pathway/genome database)

Reaction steps:
1. acetyl-CoA + L-glutamate => N-acetyl-L-glutamate + coenzyme A + H+ (EC 2.3.1.1; N-ACETYLTRANSFER-RXN)
   enzyme: amino-acid N-acetyltransferase, encoded by Zm00029ab013030, Zm00029ab092850, Zm00029ab166780, Zm00029ab297230, Zm00029ab341300, Zm00029ab385430, Zm00029ab421860
2. N-acetyl-L-glutamate + ATP => N-acetylglutamyl-phosphate + ADP (EC 2.7.2.8; ACETYLGLUTKIN-RXN)
   enzyme: acetylglutamate kinase, encoded by Zm00029ab076150, Zm00029ab193090
3. H+ + N-acetylglutamyl-phosphate + NADPH => N-acetyl-L-glutamate 5-semialdehyde + NADP+ + phosphate (EC 1.2.1.38; N-ACETYLGLUTPREDUCT-RXN)
   enzyme: N-acetyl-gamma-glutamyl-phosphate reductase, encoded by Zm00029ab053180
4. L-glutamate + N-acetyl-L-glutamate 5-semialdehyde <=> N-acetyl-L-ornithine + 2-oxoglutarate (EC 2.6.1.11; ACETYLORNTRANSAM-RXN)
   enzyme: acetylornithine transaminase, encoded by Zm00029ab278140, Zm00029ab278180
5. N-acetyl-L-ornithine + H2O => L-ornithine + acetate (EC 3.5.1.16; ACETYLORNDEACET-RXN)
   enzyme: acetylornithine deacetylase, encoded by Zm00029ab261710

Genes (13): Zm00029ab013030, Zm00029ab092850, Zm00029ab166780, Zm00029ab297230, Zm00029ab341300, Zm00029ab385430, Zm00029ab421860, Zm00029ab076150, Zm00029ab193090, Zm00029ab053180, Zm00029ab278140, Zm00029ab278180, Zm00029ab261710

Identifier: GLUTORN-PWY
Pathway class: L-Ornithine Biosynthesis
Part of: L-arginine biosynthesis I (via L-ornithine)
Evidence in the reference record: experimental

Summary (from the reference record of this pathway):
The non-protein amino acid ornithine is an important precursor involved in the biosynthesis of several compounds including arginine and proline, and polyamines. In plants ornithine is believed to be synthesized from glutamate via acetylated intermediates [PMID 16122935]. Two alternative routes have been proposed, the liner pathway (depicted here), and the cyclic pathway (arginine biosynthesis II (acetyl cycle)). In the linear pathway, acetylornithine deacetylase (NAOD) is required for releasing ornithine from acetylornithine in the last step. NAOD activity has not been reported in plants however putative acetylornithine deacetlyase coding genes exist in plants [PMID 16122935].
